Organism: Natranaeroarchaeum sulfidigenes AArc-S, genome GCF_017094485.1 (Euryarchaeota); 5 of 10 orthologous groups of one pathway present.

- ThrA, Homoserine dehydrogenase (COG0460; EC 1.1.1.3): AArcS_RS13905 (WP_238478019.1, 317 aa)
  (1) L-homoserine + NAD(+) = L-aspartate 4-semialdehyde + NADH + H(+). (2) L-homoserine + NADP(+) = L-aspartate 4-semialdehyde + NADPH + H(+)
- MET2, Homoserine O-acetyltransferase (COG2021; EC 2.3.1.31): AArcS_RS00445 (WP_238478464.1, 408 aa)
  L-homoserine + acetyl-CoA = O-acetyl-L-homoserine + CoA
- MET17, O-acetylhomoserine sulfhydrylase (COG2873; EC 2.5.1.49): AArcS_RS00450 (WP_238478465.1, 430 aa), AArcS_RS06145 (WP_238479602.1, 428 aa)
  O-acetyl-L-homoserine + methanethiol = L-methionine + acetate + H(+)
- MetE, Methionine synthase II (cobalamin-independent) (COG0620; EC 2.1.1.14): AArcS_RS07455 (WP_238479854.1, 355 aa), AArcS_RS07460 (WP_238479855.1, 331 aa)
  5-methyltetrahydropteroyltri-L-glutamate + L-homocysteine = tetrahydropteroyltri-L-glutamate + L-methionine
- MetK2, Archaeal S-adenosylmethionine synthetase (COG1812; EC 2.5.1.6): AArcS_RS04360 (WP_238479207.1, 401 aa)
  L-methionine + ATP + H2O = S-adenosyl-L-methionine + phosphate + diphosphate
Not found in this genome: MetA (COG1897), MetC (COG0626), MetH1 (COG0646), MetH2 (COG1410), MetK (COG0192)

Pathway or system: Methionine biosynthesis.
